Organism: Oryza sativa Kitaake
Source: MapMan bin assignment (PLAZA 5.0)

M14-class (1):
OsKitaake02g015200

M14-class (1):
OsKitaake06g031400

M28-class (6):
OsKitaake01g319000, OsKitaake01g319100, OsKitaake01g321200, OsKitaake03g369300, OsKitaake04g198600, OsKitaake07g107100

MapMan bin: Protein homeostasis > proteolysis > metallopeptidase activities > carboxypeptidase activities
Identifier: 19.4.5.7
Parent bin: Protein homeostasis > proteolysis > metallopeptidase activities
Child terms with annotated genes: Protein homeostasis > proteolysis > metallopeptidase activities > carboxypeptidase activities > M14-class carboxypeptidase (1); Protein homeostasis > proteolysis > metallopeptidase activities > carboxypeptidase activities > M14-class carboxypeptidase (SOL) (1); Protein homeostasis > proteolysis > metallopeptidase activities > carboxypeptidase activities > M28-class carboxypeptidase (6)
